L-serine biosynthesis in Leptolyngbya iicbica LK

Class: Amino-acid biosynthesis. Proteins placed by automatic annotation (unreviewed entries).

Sub-pathway: L-serine from 3-phospho-D-glycerate
Step 1 of 3: phosphoglycerate dehydrogenase (EC 1.1.1.95); 2-oxoglutarate reductase (EC 1.1.1.399). Genes: DYY88_21640 (A0A4Q7E163)
  (2R)-3-phosphoglycerate + NAD(+) = 3-phosphooxypyruvate + NADH + H(+) [RHEA:12641]
  (R)-2-hydroxyglutarate + NAD(+) = 2-oxoglutarate + NADH + H(+) [RHEA:49612]
